Fatty acid biosynthesis in Imhoffiella purpurea

Class: Lipid metabolism. Proteins placed by automatic annotation (unreviewed entries).

Member: enoyl-[acyl-carrier-protein] reductase (NADH) (EC 1.3.1.9). Genes: D779_4089 (W9VHQ8)
  a 2,3-saturated acyl-[ACP] + NAD(+) = a (2E)-enoyl-[ACP] + NADH + H(+) [RHEA:10240]
Member: beta-ketoacyl-[acyl-carrier-protein] synthase III (EC 2.3.1.180). Genes: fabH (D779_1456, W9VYA9)
  malonyl-[ACP] + acetyl-CoA + H(+) = 3-oxobutanoyl-[ACP] + CO2 + CoA [RHEA:12080]
Member: 3-hydroxyacyl-[acyl-carrier-protein] dehydratase (EC 4.2.1.59); trans-2-decenoyl-[acyl-carrier-protein] isomerase (EC 5.3.3.14). Genes: fabA (D779_0384, W9VJJ9)
  a (3R)-hydroxyacyl-[ACP] = a (2E)-enoyl-[ACP] + H2O [RHEA:13097]
  (3R)-hydroxydecanoyl-[ACP] = (2E)-decenoyl-[ACP] + H2O [RHEA:41860]
  (2E)-decenoyl-[ACP] = (3Z)-decenoyl-[ACP] [RHEA:23568]
Member: 3-oxoacyl-[acyl-carrier-protein] reductase (EC 1.1.1.100). Genes: D779_1458 (W9VH53)
  a (3R)-hydroxyacyl-[ACP] + NADP(+) = a 3-oxoacyl-[ACP] + NADPH + H(+) [RHEA:17397]
Member: beta-ketoacyl-[acyl-carrier-protein] synthase I (EC 2.3.1.41); beta-ketoacyl-[acyl-carrier-protein] synthase II (EC 2.3.1.179). Genes: D779_1460 (W9V7I5)
  a fatty acyl-[ACP] + malonyl-[ACP] + H(+) = a 3-oxoacyl-[ACP] + holo-[ACP] + CO2 [RHEA:22836]
  (9Z)-hexadecenoyl-[ACP] + malonyl-[ACP] + H(+) = 3-oxo-(11Z)-octadecenoyl-[ACP] + holo-[ACP] + CO2 [RHEA:55040]
Other members. Genes: acpP (D779_1459, W9V739), D779_4212 (W9VB44), D779_3687 (W9VBV5), D779_0506 (W9VGQ9), D779_0372 (W9W0U5)
